MapMan bin: Clade-specific metabolism > Brassicaceae > glucosinolate biosynthesis > methylthioalkylmalate isomerase heterodimer > large subunit
Species: Setaria viridis
Database: MapMan bin assignment (PLAZA 5.0)
Identifier: 30.1.1.3.1
Parent bin: Clade-specific metabolism > Brassicaceae > glucosinolate biosynthesis > methylthioalkylmalate isomerase heterodimer

Genes assigned to this bin (1):
- LOC117865183 (3-isopropylmalate dehydratase large subunit, chloroplastic)
